L-fucose degradation in Bacteroides fluxus YIT 12057

Class: Carbohydrate degradation. Proteins placed by automatic annotation (unreviewed entries).

Sub-pathway: L-lactaldehyde and glycerone phosphate from L-fucose
Step 1 of 3: L-fucose isomerase (EC 5.3.1.25). Genes: fucI (HMPREF9446_00802, F3PQ10)
  L-fucose = L-fuculose [RHEA:17233]
